Pentose phosphate pathway - Paremcibacter congregatus
KEGG pathway ecog00030
Organism: Paremcibacter congregatus (Prokaryotes > Bacteria > Alphaproteobacteria > Paremcibacter)
Projected from a reference pathway through KEGG orthologs, so not all of it need apply to this organism.
Class: Metabolism > Carbohydrate metabolism

The pentose phosphate pathway is a process of glucose turnover that produces NADPH as reducing equivalents and pentoses as essential parts of nucleotides. There are two different phases in the pathway. One is irreversible oxidative phase in which glucose-6P is converted to ribulose-5P by oxidative decarboxylation, and NADPH is generated. The other is reversible non-oxidative phase in which phosphorylated sugars are interconverted to generate xylulose-5P, ribulose-5P, and ribose-5P. Phosphoribosyl pyrophosphate (PRPP) formed from ribose-5P is an activated compound used in the biosynthesis of histidine and purine/pyrimidine nucleotides. This pathway map also shows the Entner-Doudoroff pathway where 6-P-gluconate is dehydrated and then cleaved into pyruvate and glyceraldehyde-3P.

## Pentose phosphate pathway, non-oxidative phase, fructose-6P => ribose-5P (module M00007, complete in this genome)
1) D-Fructose 6-phosphate + D-Glyceraldehyde 3-phosphate <=> D-Erythrose 4-phosphate + D-Xylulose 5-phosphate (R01067, EC 2.2.1.1). Catalysed by transketolase: tkt (FIV45_04955), FIV45_10505, FIV45_10510.
2) D-Erythrose 4-phosphate + D-Fructose 6-phosphate <=> Sedoheptulose 7-phosphate + D-Glyceraldehyde 3-phosphate. Sedoheptulose 7-phosphate + D-Glyceraldehyde 3-phosphate <=> D-Erythrose 4-phosphate + D-Fructose 6-phosphate (R08575, EC 2.2.1.2). Catalysed by transaldolase: fsa (FIV45_15755).
3) Sedoheptulose 7-phosphate + D-Glyceraldehyde 3-phosphate <=> D-Ribose 5-phosphate + D-Xylulose 5-phosphate (R01641, EC 2.2.1.1). Catalysed by transketolase: tkt, FIV45_10505, FIV45_10510.
4) D-Xylulose 5-phosphate <=> D-Ribulose 5-phosphate. D-Ribulose 5-phosphate <=> D-Xylulose 5-phosphate (R01529, EC 5.1.3.1). Catalysed by ribulose-phosphate 3-epimerase: FIV45_18065.
5) D-Ribulose 5-phosphate <=> D-Ribose 5-phosphate. D-Ribose 5-phosphate <=> D-Ribulose 5-phosphate (R01056, EC 5.3.1.6). Catalysed by ribose 5-phosphate isomerase B: rpiB (FIV45_09005).

## Entner-Doudoroff pathway, glucose-6P => glyceraldehyde-3P + pyruvate (module M00008, complete in this genome)
1) beta-D-Glucose 6-phosphate => D-Glucono-1,5-lactone 6-phosphate. beta-D-Glucose 6-phosphate + NADP+ <=> D-Glucono-1,5-lactone 6-phosphate + NADPH + H+ (R02736, EC 1.1.1.363, 1.1.1.49). Catalysed by glucose-6-phosphate 1-dehydrogenase: zwf (FIV45_02270), zwf (FIV45_02335).
2) D-Glucono-1,5-lactone 6-phosphate => 6-Phospho-D-gluconate. D-Glucono-1,5-lactone 6-phosphate + H2O <=> 6-Phospho-D-gluconate (R02035, EC 3.1.1.31). Catalysed by 6-phosphogluconolactonase: pgl (FIV45_02275), pgl (FIV45_02330).
3) 6-Phospho-D-gluconate => 2-Dehydro-3-deoxy-6-phospho-D-gluconate. 6-Phospho-D-gluconate <=> 2-Dehydro-3-deoxy-6-phospho-D-gluconate + H2O (R02036, EC 4.2.1.12). Catalysed by phosphogluconate dehydratase: FIV45_02280, FIV45_02325.
4) 2-Dehydro-3-deoxy-6-phospho-D-gluconate <=> D-Glyceraldehyde 3-phosphate + Pyruvate (R05605, EC 4.1.2.14). Catalysed by 2-dehydro-3-deoxyphosphogluconate aldolase / (4S)-4-hydroxy-2-oxoglutarate aldolase: eda (FIV45_02290), FIV45_02315, eda (FIV45_17160).

## Pentose phosphate pathway (Pentose phosphate cycle) (module M00004, partly present)
1) beta-D-Glucose 6-phosphate => D-Glucono-1,5-lactone 6-phosphate. Reaction R02736 (zwf), as in step 1 of module M00008. Alternatively: beta-D-Glucose 6-phosphate + NAD+ <=> D-Glucono-1,5-lactone 6-phosphate + NADH + H+ (R10907, EC 1.1.1.363). Catalysed by glucose-6-phosphate 1-dehydrogenase: zwf.
2) D-Glucono-1,5-lactone 6-phosphate => 6-Phospho-D-gluconate. Reaction R02035 (pgl), as in step 2 of module M00008.
3) 6-Phospho-D-gluconate => D-Ribulose 5-phosphate. Reaction R01528 or R10221. No gene is listed for this step.
4) D-Ribulose 5-phosphate <=> D-Xylulose 5-phosphate. Reaction R01529 (FIV45_18065), as in step 4 of module M00007.
5) From the product of step 3: D-Ribulose 5-phosphate <=> D-Ribose 5-phosphate. Reaction R01056 (rpiB), as in step 5 of module M00007.
6) D-Ribose 5-phosphate + D-Xylulose 5-phosphate <=> Sedoheptulose 7-phosphate + D-Glyceraldehyde 3-phosphate. Reaction R01641 (tkt, FIV45_10505, FIV45_10510), as in step 3 of module M00007.
7) Sedoheptulose 7-phosphate + D-Glyceraldehyde 3-phosphate <=> D-Erythrose 4-phosphate + D-Fructose 6-phosphate. Reaction R08575 (fsa), as in step 2 of module M00007.
8) D-Erythrose 4-phosphate + D-Xylulose 5-phosphate <=> D-Fructose 6-phosphate + D-Glyceraldehyde 3-phosphate. Reaction R01067 (tkt, FIV45_10505, FIV45_10510), as in step 1 of module M00007.
9) D-Fructose 6-phosphate <=> alpha-D-Glucose 6-phosphate. alpha-D-Glucose 6-phosphate <=> D-Fructose 6-phosphate (R13199, EC 5.3.1.9). Catalysed by glucose-6-phosphate isomerase: FIV45_02345, FIV45_12115.
10) alpha-D-Glucose 6-phosphate <=> beta-D-Glucose 6-phosphate (R02739, EC 5.3.1.9). Catalysed by glucose-6-phosphate isomerase: FIV45_02345, FIV45_12115.

## Formaldehyde assimilation, ribulose monophosphate pathway (module M00345, partly present)
1) D-Ribulose 5-phosphate + Formaldehyde <=> D-arabino-Hex-3-ulose 6-phosphate. Reaction R05338. No gene is listed for this step.
2) D-arabino-Hex-3-ulose 6-phosphate <=> D-Fructose 6-phosphate. Reaction R05339. No gene is listed for this step.
3) D-Fructose 6-phosphate => D-Fructose 1,6-bisphosphate. ATP + D-Fructose 6-phosphate <=> ADP + D-Fructose 1,6-bisphosphate (R00756, EC 2.7.1.11). Catalysed by ATP-dependent phosphofructokinase / diphosphate-dependent phosphofructokinase: FIV45_16900.
4) D-Fructose 1,6-bisphosphate <=> D-Glyceraldehyde 3-phosphate. D-Fructose 1,6-bisphosphate <=> Glycerone phosphate + D-Glyceraldehyde 3-phosphate (R01068, EC 4.1.2.13). Catalysed by fructose-bisphosphate aldolase, class II: fbaA (FIV45_14385).

## Further reactions
- D-Ribose 5-phosphate <=> 5-Phospho-alpha-D-ribose 1-diphosphate. ATP + D-Ribose 5-phosphate <=> AMP + 5-Phospho-alpha-D-ribose 1-diphosphate (R01049, EC 2.7.6.1). Catalysed by ribose-phosphate pyrophosphokinase: FIV45_07930, prs (FIV45_11595).
- 2-Dehydro-3-deoxy-D-gluconate => 2-Dehydro-3-deoxy-6-phospho-D-gluconate. ATP + 2-Dehydro-3-deoxy-D-gluconate <=> ADP + 2-Dehydro-3-deoxy-6-phospho-D-gluconate (R01541, EC 2.7.1.45). Catalysed by 2-dehydro-3-deoxygluconokinase: FIV45_17155.
- D-Fructose 6-phosphate <=> D-Fructose 1,6-bisphosphate. Diphosphate + D-Fructose 6-phosphate <=> Orthophosphate + D-Fructose 1,6-bisphosphate (R00764, EC 2.7.1.90). Catalysed by ATP-dependent phosphofructokinase / diphosphate-dependent phosphofructokinase: FIV45_16900.
- D-Fructose 1,6-bisphosphate => D-Fructose 6-phosphate. D-Fructose 1,6-bisphosphate + H2O <=> D-Fructose 6-phosphate + Orthophosphate (R00762, EC 3.1.3.11). Catalysed by fructose-1,6-bisphosphatase II / sedoheptulose-1,7-bisphosphatase: glpX (FIV45_05315).
- alpha-D-Glucose 6-phosphate <=> beta-D-Fructose 6-phosphate (R02740, EC 5.3.1.9). Catalysed by glucose-6-phosphate isomerase: FIV45_02345, FIV45_12115.
- D-Ribose <=> D-Ribose 5-phosphate. ATP + D-Ribose <=> ADP + D-Ribose 5-phosphate (R01051, EC 2.7.1.15). Catalysed by ribokinase: FIV45_04100, rbsK (FIV45_16890).
- alpha-D-Ribose 1-phosphate <=> D-Ribose 5-phosphate (R01057, EC 5.4.2.7). Catalysed by phosphopentomutase: FIV45_04110.
- 2-Deoxy-D-ribose 1-phosphate <=> 2-Deoxy-D-ribose 5-phosphate (R02749, EC 5.4.2.7). Catalysed by phosphopentomutase: FIV45_04110.
- 2-Deoxy-D-ribose 5-phosphate <=> D-Glyceraldehyde 3-phosphate. 2-Deoxy-D-ribose 5-phosphate <=> D-Glyceraldehyde 3-phosphate + Acetaldehyde (R01066, EC 4.1.2.4). Catalysed by deoxyribose-phosphate aldolase: deoC (FIV45_04115).
- Deoxyribose <=> 2-Deoxy-D-ribose 5-phosphate. 2-Deoxy-D-ribose 5-phosphate + ADP <=> Deoxyribose + ATP (R02750, EC 2.7.1.15). Catalysed by ribokinase: FIV45_04100, rbsK.

## Modules complete in this genome
- PRPP biosynthesis, ribose-5P => PRPP (M00005)
- Pentose phosphate pathway, non-oxidative phase, fructose-6P => ribose-5P (M00007)
- Entner-Doudoroff pathway, glucose-6P => glyceraldehyde-3P + pyruvate (M00008)
